Galactose metabolism in Lactococcus lactis

Class: Carbohydrate metabolism. Proteins placed by automatic annotation (unreviewed entries).

Member: UDP-glucose 4-epimerase (EC 5.1.3.2). Genes: galE (FNJ53_08075, O87524), galE (Q9S6S4)
  UDP-alpha-D-glucose = UDP-alpha-D-galactose [RHEA:22168]
